Carbohydrate-active enzymes of one genome, by CAZy family (locus or protein name [GenBank protein]).
GlycosylTransferases (GT) in 2 proteins

GT2 (1): Clen_395 [WIL04325.1]
GT32 (1): Clen_469 [WIL04399.1]

The entry described above is Cedratvirus lena DY0.